Organism: Nocardia gamkensis. Proteins placed by automatic annotation (unreviewed entries).

Other members. Genes: rfbD (HGB38_07230, A0A7X6L1K2), rfbD (HGB38_29700, A0A7X6L9R3)

Pathway: dTDP-L-rhamnose biosynthesis (carbohydrate biosynthesis) in Nocardia gamkensis.
